One subsystem of EMBL GEMs Olleya marilimosa CAM030, a genome-scale metabolic model of Olleya marilimosa CAM030: 6 reactions and 7 genes.
The model file names no subsystems; reactions are grouped by the subsystem or pathway that their identifiers have in BiGG, VMH, KEGG or MetaCyc, so a group may be only a fragment of its pathway.

- ATP + Deamino-NAD+ + L-Glutamine + H2O -> AMP + L-Glutamate + H+ + NAD+ + Diphosphate in the cytosol. Nicotinate-mononucleotide adenylyltransferase (EC 6.3.5.1), encoded by mnmA [WP_028282793_1] or nadE [WP_028284357_1].
- H2O + NMN -> Phosphate + N Ribosylnicotinamide C11H15N2O5 in the cytosol. Nicotinamide ribonucleotide phosphohydrolase (EC 3.1.3.5), encoded by sucC [WP_028281580_1] or M890_RS0101730 [WP_028281863_1] or surE [WP_028283360_1].
- Phosphate + N Ribosylnicotinamide C11H15N2O5 <-> H+ + Nicotinamide + Alpha-D-Ribose 1-phosphate in the cytosol. Purine nucleoside phosphorylase (EC 2.4.2.1), encoded by deoD [WP_028281893_1] or M890_RS0109575 [WP_028283325_1].
- H+ + Nicotinate + Alpha-D-Ribose 1-phosphate -> Phosphate + Nicotinate D-ribonucleoside in the cytosol. Nucleotide phosphatase (EC 2.4.2.1), encoded by M890_RS0109575 [WP_028283325_1].
- ATP + Nicotinate D-ribonucleoside -> ADP + H+ + Nicotinate D-ribonucleotide in the cytosol. Nicotinate D-ribonucleotide synthase (ATP) (EC 2.7.1.173), encoded by sucC [WP_028281580_1] or M890_RS0101730 [WP_028281863_1].
- H2O + Nicotinate D-ribonucleotide -> Phosphate + Nicotinate D-ribonucleoside in the cytosol. 5'-nucleotidase (EC 3.1.3.5), encoded by M890_RS0101730 [WP_028281863_1] or surE [WP_028283360_1].

Genes: mnmA, nadE, sucC, M890_RS0101730, surE, M890_RS0109575, deoD

Subsystem: NAD Metabolism